Protein homeostasis > ubiquitin-proteasome system > ubiquitin-fold protein conjugation > ubiquitin conjugation (ubiquitylation) > ubiquitin-ligase E3 activities > RING-domain E3 ligase activities > RING-H2-class ligase activities > BTL-subclass ligase
Lotus japonicus, MapMan bin assignment (MapMan store resource 543)

Identifier: 19.2.2.1.4.3.3.2
Parent bin: Protein homeostasis > ubiquitin-proteasome system > ubiquitin-fold protein conjugation > ubiquitin conjugation (ubiquitylation) > ubiquitin-ligase E3 activities > RING-domain E3 ligase activities > RING-H2-class ligase activities

Genes assigned to this bin (11):
- lotjagi5g1v0353500
- lotjagi3g1v0285400
- lotjagi1g1v0088400
- lotjagi2g1v0207100
- lotjagi1g1v0460400
- lotjagi5g1v0132600
- lotjagi6g1v0031300
- lotjagi6g1v0063000
- lotjagi1g1v0053500
- lotjagi5g1v0352800_lc
- lotjagi2g1v0180200
